Trehalose degradation II

Organism: Oryza longistaminata
Source: Plant Reactome R-OLO-1119601; GO: trehalose catabolic process (GO:0005993)

Inferred computationally, by protein orthology, from the curated rice pathway; names of forms and residue numbers follow that pathway's proteins.

Parent pathway: Carbohydrate metabolism

Steps in order:

(1) alpha,alpha-trehalase
H2O + alpha,alpha'-trehalose -> 2 beta-D-glucose
Location: cytosol
Enzyme or catalyst: KN539894.1_FG005, alpha,alpha-trehalase activity (EC 3.2.1.28)
Where:
  beta-D-glucose = D-glucopyranose
Leads to: step 2

(2) Glucokinase
beta-D-glucose + ATP -> beta-D-glucose-6-phosphate + ADP + H+
Location: cytosol
Enzyme or catalyst: glucokinase, glucokinase activity (EC 2.7.1.2)
Where:
  glucokinase = any of KN538939.1_FG004, KN539103.1_FG008, Homologues of LOC_Os07g09890
  Homologues of LOC_Os07g09890 = any of KN538938.1_FG008, KN543355.1_FG001

Members (5): KN538938.1_FG008, KN538939.1_FG004, KN539103.1_FG008, KN539894.1_FG005, KN543355.1_FG001